Generation of precursor metabolites and energy

Organism: Citrus sinensis
Source: Plant Reactome R-CSI-2961031; GO: generation of precursor metabolites and energy (GO:0006091)

Inferred computationally, by protein orthology, from the curated rice pathway; names of forms and residue numbers follow that pathway's proteins.

Parent pathway: Metabolism and regulation
Contains the pathways:
- Mitochondrial pyruvate metabolism
- TCA cycle (plant)

Members (sub-pathways included) (70): orange1.1g001713m, orange1.1g001863m, orange1.1g001914m, orange1.1g001917m, orange1.1g002323m, orange1.1g002419m, orange1.1g002599m, orange1.1g002610m, orange1.1g002630m, orange1.1g002651m, orange1.1g002715m, orange1.1g002785m, orange1.1g002820m, orange1.1g002829m, orange1.1g003617m, orange1.1g003763m, orange1.1g003793m, orange1.1g003797m, orange1.1g005323m, orange1.1g007456m, orange1.1g007499m, orange1.1g007939m, orange1.1g008433m, orange1.1g009519m, orange1.1g010573m, orange1.1g010908m, orange1.1g010951m, orange1.1g011379m, orange1.1g011618m, orange1.1g011787m, orange1.1g012073m, orange1.1g012086m, orange1.1g012107m, orange1.1g012142m, orange1.1g012204m, orange1.1g012206m, orange1.1g012232m, orange1.1g012864m, orange1.1g013306m, orange1.1g013473m, orange1.1g013583m, orange1.1g013594m, orange1.1g013614m, orange1.1g013638m, orange1.1g014483m, orange1.1g014519m, orange1.1g014588m, orange1.1g015619m, orange1.1g015697m, orange1.1g016159m, orange1.1g017358m, orange1.1g017413m, orange1.1g018224m, orange1.1g018314m, orange1.1g018779m, orange1.1g019198m, orange1.1g019331m, orange1.1g019500m, orange1.1g019519m, orange1.1g020101m, orange1.1g022263m, orange1.1g022546m, orange1.1g022648m, orange1.1g023218m, orange1.1g023670m, orange1.1g025206m, orange1.1g026956m, orange1.1g036766m, orange1.1g045926m, orange1.1g046556m